MapMan bin: Solute transport > carrier-mediated transport > MFS superfamily > DHA-1 family > phosphate transporter (PHT5)
Species: Davidia involucrata
Database: MapMan bin assignment (PLAZA 5.0)
Identifier: 24.2.2.2.3
Parent bin: Solute transport > carrier-mediated transport > MFS superfamily > DHA-1 family

Genes assigned to this bin (2):
- Dinv32415
- Dinv39019
